Prephenate biosynthesis in Salmonella bongori serovar 66:z41:- str. SA19983605

Class: Metabolic intermediate biosynthesis. Proteins placed by automatic annotation (unreviewed entries).

Sub-pathway: prephenate from chorismate
Step 1 of 1: chorismate mutase (EC 5.4.99.5). Genes: LFZ56_12420 (A0A248K9Q3)
  chorismate = prephenate [RHEA:13897]
Step 1 of 1: chorismate mutase (EC 5.4.99.5); prephenate dehydrogenase (EC 1.3.1.12). Genes: tyrA (LFZ56_05615, A0A248K6Q0)
  chorismate = prephenate [RHEA:13897]
  prephenate + NAD(+) = 3-(4-hydroxyphenyl)pyruvate + CO2 + NADH [RHEA:13869]
Step 1 of 1: chorismate mutase (EC 5.4.99.5); prephenate dehydratase (EC 4.2.1.51). Genes: LFZ56_05625 (A0A248K6W9)
  chorismate = prephenate [RHEA:13897]
  prephenate + H(+) = 3-phenylpyruvate + CO2 + H2O [RHEA:21648]
